Path2Models BMID000000140652: Fatty acid elongation
Organism: Dickeya zeae (strain Ech1591)
25 reactions and 15 genes.
The model assigns no subsystems; reactions are grouped by the KEGG pathway of their KEGG reaction, so a group may be only a fragment of its pathway. Arrows are two-way because the pipeline did not curate directions.

- CoA + 3-oxohexanoyl-CoA <=> acetyl-CoA(4-) + butanoyl-CoA in the intracellular. butanoyl-CoA:acetyl-CoA C-butanoyltransferase (EC 2.3.1.155, 2.3.1.16, 2.3.1.9), encoded by fadI or fadA.
- CoA + 3-oxooctanoyl-CoA <=> acetyl-CoA(4-) + hexanoyl-CoA in the intracellular. Hexanoyl-CoA:acetyl-CoA C-acyltransferase (EC 2.3.1.155, 2.3.1.16, 2.3.1.9), encoded by fadI or fadA.
- CoA + 3-oxodecanoyl-CoA <=> acetyl-CoA(4-) + octanoyl-CoA(4-) in the intracellular. Octanoyl-CoA:acetyl-CoA C-acyltransferase (EC 2.3.1.155, 2.3.1.16, 2.3.1.9), encoded by fadI or fadA.
- CoA + 3-oxolauroyl-CoA <=> acetyl-CoA(4-) + decanoyl-CoA in the intracellular. Decanoyl-CoA:acetyl-CoA C-acyltransferase (EC 2.3.1.155, 2.3.1.16, 2.3.1.9), encoded by fadI or fadA.
- CoA + 3-oxotetradecanoyl-CoA <=> acetyl-CoA(4-) + lauroyl-CoA(4-) in the intracellular. Lauroyl-CoA:acetyl-CoA C-acyltransferase (EC 2.3.1.155, 2.3.1.16, 2.3.1.9), encoded by fadI or fadA.
- CoA + 3-oxopalmitoyl-CoA(4-) <=> acetyl-CoA(4-) + myristoyl-CoA(4-) in the intracellular. myristoyl-CoA:acetylCoA C-myristoyltransferase (EC 2.3.1.155, 2.3.1.16, 2.3.1.9), encoded by fadI or fadA.
- H(+) + NADPH + trans-tetradec-2-enoyl-CoA <=> myristoyl-CoA(4-) + NADP(+) in the intracellular. trans-Tetradec-2-enoyl-CoA reductase (EC 1.3.1.38, 1.3.1.8), encoded by fadE.
- H(+) + (E)-hexadec-2-enoyl-CoA + NADPH <=> NADP(+) + palmitoyl-CoA in the intracellular. hexadecanoyl-CoA:NADP+ trans-2-oxidoreductase (EC 1.3.1.38, 1.3.1.8), encoded by fadE.
- H(+) + NADPH + trans-dodec-2-enoyl-CoA(4-) <=> lauroyl-CoA(4-) + NADP(+) in the intracellular. trans-Dodec-2-enoyl-CoA reductase (EC 1.3.1.38, 1.3.1.8), encoded by fadE.
- H(+) + trans-dec-2-enoyl-CoA + NADPH <=> decanoyl-CoA + NADP(+) in the intracellular. trans-Dec-2-enoyl-CoA reductase (EC 1.3.1.38, 1.3.1.8), encoded by fadE.
- H(+) + NADPH + trans-oct-2-enoyl-CoA <=> octanoyl-CoA(4-) + NADP(+) in the intracellular. trans-Oct-2-enoyl-CoA reductase (EC 1.3.1.38, 1.3.1.8), encoded by fadE.
- H(+) + NADPH + trans-hex-2-enoyl-CoA <=> NADP(+) + hexanoyl-CoA in the intracellular. trans-Hex-2-enoyl-CoA reductase (EC 1.3.1.38, 1.3.1.8), encoded by fadE.
- H2O + palmitoyl-CoA <=> H(+) + palmitate + CoA in the intracellular. Palmitoyl-CoA hydrolase (EC 3.1.2.2, 3.1.2.22), encoded by yciA or tesB or tesA or DD1591_RS02995 or fadD or MetaCyc_GJ85_2237_MONOMER or MetaCyc_GJ85_2967_MONOMER or MetaCyc_GJ85_3080_MONOMER.
- H(+) + NADH(2-) + 3-oxohexanoyl-CoA <=> (S)-3-hydroxyhexanoyl-CoA + NAD(+) in the intracellular. (S)-hydroxyhexanoyl-CoA:NAD+ oxidoreductase (EC 1.1.1.211, 1.1.1.35), encoded by fadJ or fadB.
- H2O + trans-hex-2-enoyl-CoA <=> (S)-3-hydroxyhexanoyl-CoA in the intracellular. (S)-Hydroxyhexanoyl-CoA hydro-lyase (EC 4.2.1.-, 4.2.1.17, 4.2.1.74), encoded by fadJ or fadB.
- H(+) + NADH(2-) + 3-oxooctanoyl-CoA <=> (S)-3-hydroxyoctanoyl-CoA + NAD(+) in the intracellular. (S)-hydroxyoctanoyl-CoA:NAD+ oxidoreductase (EC 1.1.1.211, 1.1.1.35), encoded by fadJ or fadB.
- H2O + trans-oct-2-enoyl-CoA <=> (S)-3-hydroxyoctanoyl-CoA in the intracellular. (S)-Hydroxyoctanoyl-CoA hydro-lyase (EC 4.2.1.17, 4.2.1.74), encoded by fadJ or fadB.
- H(+) + NADH(2-) + 3-oxodecanoyl-CoA <=> (S)-3-hydroxydecanoyl-CoA + NAD(+) in the intracellular. (S)-hydroxydecanoyl-CoA:NAD+ oxidoreductase (EC 1.1.1.211, 1.1.1.35), encoded by fadJ or fadB.
- H2O + trans-dec-2-enoyl-CoA <=> (S)-3-hydroxydecanoyl-CoA in the intracellular. (S)-Hydroxydecanoyl-CoA hydro-lyase (EC 4.2.1.17, 4.2.1.74), encoded by fadJ or fadB or MetaCyc_GJ85_223_MONOMER or MetaCyc_GJ85_3344_MONOMER.
- H(+) + NADH(2-) + 3-oxolauroyl-CoA <=> (S)-3-hydroxylauroyl-CoA + NAD(+) in the intracellular. (S)-3-hydroxydodecanoyl-CoA:NAD+ oxidoreductase (EC 1.1.1.211, 1.1.1.35), encoded by fadJ or fadB.
- H2O + trans-dodec-2-enoyl-CoA(4-) <=> (S)-3-hydroxylauroyl-CoA in the intracellular. (S)-3-Hydroxydodecanoyl-CoA hydro-lyase (EC 4.2.1.17, 4.2.1.74), encoded by fadJ or fadB.
- H(+) + NADH(2-) + 3-oxotetradecanoyl-CoA <=> (S)-3-hydroxytetradecanoyl-CoA + NAD(+) in the intracellular. (S)-3-Hydroxytetradecanoyl-CoA:NAD+ oxidoreductase (EC 1.1.1.211, 1.1.1.35), encoded by fadJ or fadB.
- H2O + trans-tetradec-2-enoyl-CoA <=> (S)-3-hydroxytetradecanoyl-CoA in the intracellular. (S)-3-Hydroxytetradecanoyl-CoA hydro-lyase (EC 4.2.1.17, 4.2.1.74), encoded by fadJ or fadB.
- H(+) + NADH(2-) + 3-oxopalmitoyl-CoA(4-) <=> NAD(+) + (S)-3-hydroxypalmitoyl-CoA in the intracellular. (S)-3-Hydroxyhexadecanoyl-CoA:NAD+ oxidoreductase (EC 1.1.1.211, 1.1.1.35), encoded by fadJ or fadB.
- H2O + (E)-hexadec-2-enoyl-CoA <=> (S)-3-hydroxypalmitoyl-CoA in the intracellular. (S)-3-Hydroxyhexadecanoyl-CoA hydro-lyase (EC 4.2.1.17, 4.2.1.74), encoded by fadJ or fadB.

Genes: fadI, fadA, fadJ, fadB, MetaCyc_GJ85_223_MONOMER, MetaCyc_GJ85_3344_MONOMER, yciA, tesB, tesA, DD1591_RS02995, fadD, MetaCyc_GJ85_2237_MONOMER, MetaCyc_GJ85_2967_MONOMER, MetaCyc_GJ85_3080_MONOMER, fadE